Vancomycin resistance - Woronichinia naegeliana
KEGG pathway wna01502
Organism: Woronichinia naegeliana (Prokaryotes > Bacteria > Cyanobacteriota > Woronichinia)
Derived from the reference map by orthology, which does not show that the pathway is active here.
Only part of this genome's gene assignments is listed here.
Class: Human Diseases > Drug resistance: antimicrobial

Vancomycin (VCM) is a glycopeptide antibiotic agent that inhibits the synthesis of peptidolgycan in the production of bacterial cell walls. It is active in most Gram-positive bacteria and acts by binding to the D-Ala-D-Ala C-terminus of pentapeptide, thus blocking the addition of subunits to the peptidoglycan backbone. The resistance to VCM was first described among enterococci in the late 1980s in Europe. Subsequently, vancomycin-resistant enteococci (VRE) have been observed in many countries. The genes encoding resistance are carried on plasmids that can tranfer themselves from cell to cell and on tranponsons that can jump from plamids to the chromosome. Up to now, at least six resistance operon types are characterized, namely VanA, VanB, VanC, VanD, VanE and VanG. The VanA and VanB operons are detected on plasmids or in the chromosome, whereas the rest are found in the chromosome. In addition, Streptomyces, which is non-pathogenic, non-glycopeptide-producing actinomycete, also shows high-level resistance to VCM. In Streptomyces, novel genes (vanK and vanJ) are characterized with no counterparts found in the resistance clusters of pathogenic bacteria. The expression of vancomycin resistance pathway is induced by the VanS-VanR two component system, and D-Ala-D-Lac or D-Ala-D-Ser dipsipeptides are formed in place of D-Ala-D-Ala dipeptide. Thus, VCM cannot bind to pentadepsipeptide[D-Lac] or pentadepsipeptide[D-Ser]. The D-Ala-D-Lac variation shows high levels of resistance to VCM, especially in VanA type, wheras the D-Ala-D-Ser variation shows low levels of resistance. The modified pepidoglycan can interact with cross-linking enzymes (PBPs), thus cell wall is successfully formed.

## Genes
- mraY (KA717_35325): phospho-N-acetylmuramoyl-pentapeptide-transferase [K01000; EC 2.7.8.13]
- alr (KA717_06000): alanine racemase [K01775; EC 5.1.1.1]
- KA717_06060: D-alanine--D-alanine ligase [K01921; EC 6.3.2.4]
- KA717_18965: UDP-N-acetylmuramoyl-tripeptide--D-alanyl-D-alanine ligase [K01929; EC 6.3.2.10]
- murG (KA717_33590): undecaprenyldiphospho-muramoylpentapeptide beta-N-acetylglucosaminyltransferase [K02563; EC 2.4.1.227]
- KA717_15140: D-alanyl-D-alanine carboxypeptidase family protein [K07260; EC 3.4.17.14]
- KA717_38820: D-alanyl-D-alanine dipeptidase [K08641; EC 3.4.13.22]
